Organism: Methanococcoides vulcani. Proteins placed by automatic annotation (unreviewed entries).

Member: anaerobic carbon-monoxide dehydrogenase (EC 1.2.7.4). Genes: cdhA (SAMN04488587_1218, A0A1H9ZRL8)
  CO + 2 oxidized [2Fe-2S]-[ferredoxin] + H2O = 2 reduced [2Fe-2S]-[ferredoxin] + CO2 + 2 H(+) [RHEA:21040]
Member: 5-methyltetrahydrosarcinapterin:corrinoid/iron-sulfur protein Co-methyltransferase (EC 2.1.1.245). Genes: cdhE (SAMN04488587_1223, A0A1H9ZRN7)
  5,6,7,8-tetrahydrosarcinapterin + methyl-Co(III)-[corrinoid Fe-S protein] = 5-methyltetrahydrosarcinapterin + Co(I)-[corrinoid Fe-S protein] + H(+) [RHEA:45196]
Member: CO-methylating acetyl-CoA synthase (EC 2.3.1.169). Genes: cdhC (SAMN04488587_1220, A0A1H9ZRN9)
  Co(I)-[corrinoid Fe-S protein] + acetyl-CoA + H(+) = methyl-Co(III)-[corrinoid Fe-S protein] + CO + CoA [RHEA:45212]
Other members. Genes: cdhB (SAMN04488587_1219, A0A1H9ZRM7), cdhD (SAMN04488587_1222, A0A1H9ZT36)

Pathway: methanogenesis from acetate (one-carbon metabolism) in Methanococcoides vulcani.
